Pentose phosphate pathway - Ferroglobus placidus
KEGG pathway fpl00030
Organism: Ferroglobus placidus (Prokaryotes > Archaea > Methanobacteriota > Ferroglobus)
The steps and any description are KEGG's general ones. This genome's genes are matched to them by orthology.
Class: Metabolism > Carbohydrate metabolism

The pentose phosphate pathway is a process of glucose turnover that produces NADPH as reducing equivalents and pentoses as essential parts of nucleotides. There are two different phases in the pathway. One is irreversible oxidative phase in which glucose-6P is converted to ribulose-5P by oxidative decarboxylation, and NADPH is generated. The other is reversible non-oxidative phase in which phosphorylated sugars are interconverted to generate xylulose-5P, ribulose-5P, and ribose-5P. Phosphoribosyl pyrophosphate (PRPP) formed from ribose-5P is an activated compound used in the biosynthesis of histidine and purine/pyrimidine nucleotides. This pathway map also shows the Entner-Doudoroff pathway where 6-P-gluconate is dehydrated and then cleaved into pyruvate and glyceraldehyde-3P.

Pentose phosphate pathway, archaea, fructose-6P => ribose-5P (module M00580, complete in this genome):
1) D-Fructose 6-phosphate <=> D-arabino-Hex-3-ulose 6-phosphate. D-arabino-Hex-3-ulose 6-phosphate <=> D-Fructose 6-phosphate (R05339, EC 5.3.1.27). Catalysed by 6-phospho-3-hexuloisomerase: Ferp_0376; 3-hexulose-6-phosphate synthase / 6-phospho-3-hexuloisomerase: Ferp_2198.
2) D-arabino-Hex-3-ulose 6-phosphate <=> D-Ribulose 5-phosphate. D-Ribulose 5-phosphate + Formaldehyde <=> D-arabino-Hex-3-ulose 6-phosphate (R05338, EC 4.1.2.43). Catalysed by bifunctional enzyme Fae/Hps: Ferp_2129; 3-hexulose-6-phosphate synthase / 6-phospho-3-hexuloisomerase: Ferp_2198.
3) D-Ribulose 5-phosphate <=> D-Ribose 5-phosphate. D-Ribose 5-phosphate <=> D-Ribulose 5-phosphate (R01056, EC 5.3.1.6). Catalysed by ribose 5-phosphate isomerase A: Ferp_0190.

Further reactions:
  D-Fructose 6-phosphate <=> alpha-D-Glucose 6-phosphate. alpha-D-Glucose 6-phosphate <=> D-Fructose 6-phosphate (R13199, EC 5.3.1.9). Catalysed by glucose-6-phosphate isomerase, archaeal: Ferp_0726.
  alpha-D-Glucose 6-phosphate <=> beta-D-Glucose 6-phosphate (R02739, EC 5.3.1.9). Catalysed by glucose-6-phosphate isomerase, archaeal: Ferp_0726.
  D-Fructose 1,6-bisphosphate <=> D-Glyceraldehyde 3-phosphate. D-Fructose 1,6-bisphosphate <=> Glycerone phosphate + D-Glyceraldehyde 3-phosphate (R01068, EC 4.1.2.13). Catalysed by fructose 1,6-bisphosphate aldolase/phosphatase: Ferp_1532; fructose-bisphosphate aldolase, class I: Ferp_2248; fructose-bisphosphate aldolase / 2-amino-3,7-dideoxy-D-threo-hept-6-ulosonate synthase: Ferp_0600.
  D-Ribose 5-phosphate <=> 5-Phospho-alpha-D-ribose 1-diphosphate. ATP + D-Ribose 5-phosphate <=> AMP + 5-Phospho-alpha-D-ribose 1-diphosphate (R01049, EC 2.7.6.1). Catalysed by ribose-phosphate pyrophosphokinase: Ferp_2008, Ferp_2510.
  D-Glyceraldehyde => D-Glycerate. D-Glyceraldehyde + H2O + Oxidized ferredoxin <=> D-Glycerate + H+ + Reduced ferredoxin (R08571, EC 1.2.7.5). Catalysed by aldehyde:ferredoxin oxidoreductase: Ferp_1026, Ferp_1232, Ferp_1307, Ferp_1422, Ferp_1488, Ferp_2103, Ferp_2334.
  D-Fructose 1,6-bisphosphate => D-Fructose 6-phosphate. D-Fructose 1,6-bisphosphate + H2O <=> D-Fructose 6-phosphate + Orthophosphate (R00762, EC 3.1.3.11). Catalysed by fructose 1,6-bisphosphate aldolase/phosphatase: Ferp_1532.
  alpha-D-Glucose 6-phosphate <=> beta-D-Fructose 6-phosphate (R02740, EC 5.3.1.9). Catalysed by glucose-6-phosphate isomerase, archaeal: Ferp_0726.
  alpha-D-Ribose 1-phosphate <=> D-Ribose 5-phosphate (R01057, EC 5.4.2.2). Catalysed by phosphomannomutase / phosphoglucomutase: Ferp_0104.
  D-Ribose 1,5-bisphosphate <=> D-Ribulose 1,5-bisphosphate (R10555, EC 5.3.1.29). Catalysed by ribose 1,5-bisphosphate isomerase: Ferp_2476.

Modules complete in this genome:
  PRPP biosynthesis, ribose-5P => PRPP (M00005)
  Pentose phosphate pathway, archaea, fructose-6P => ribose-5P (M00580)
  Pentose bisphosphate pathway (nucleoside degradation), archaea, nucleoside/NMP => 3-PGA/glycerone phosphate (M00968)
